Phytoene biosynthesis in Mycetocola lacteus

Class: Carotenoid biosynthesis. Proteins placed by automatic annotation (unreviewed entries).

Other members. Genes: D9V34_06385 (A0A3L7ASA3)
